L-arginine biosynthesis in Pseudomonas brassicae

Class: Amino-acid biosynthesis. Proteins placed by automatic annotation (unreviewed entries).

Sub-pathway: N(2)-acetyl-L-ornithine from L-glutamate
Step 1 of 4: amino-acid N-acetyltransferase (EC 2.3.1.1). Genes: argA (G3436_24180, A0A6B3P3A6)
  L-glutamate + acetyl-CoA = N-acetyl-L-glutamate + CoA + H(+) [RHEA:24292]
Step 1 of 4: amino-acid N-acetyltransferase (EC 2.3.1.1); glutamate N-acetyltransferase (EC 2.3.1.35). Genes: argJ (G3436_10340, A0A6B3NPX7)
  L-glutamate + acetyl-CoA = N-acetyl-L-glutamate + CoA + H(+) [RHEA:24292]
  N(2)-acetyl-L-ornithine + L-glutamate = N-acetyl-L-glutamate + L-ornithine [RHEA:15349]
Step 2 of 4: acetylglutamate kinase (EC 2.7.2.8). Genes: argB (G3436_11390, A0A6B3NTI7)
  N-acetyl-L-glutamate + ATP = N-acetyl-L-glutamyl 5-phosphate + ADP [RHEA:14629]
Step 3 of 4: N-acetyl-gamma-glutamyl-phosphate reductase (EC 1.2.1.38). Genes: argC (G3436_01575, A0A6B3NHP2)
  N-acetyl-L-glutamate 5-semialdehyde + phosphate + NADP(+) = N-acetyl-L-glutamyl 5-phosphate + NADPH + H(+) [RHEA:21588]

Sub-pathway: carbamoyl phosphate from bicarbonate
Step 1 of 1: carbamoyl-phosphate synthase (glutamine-hydrolyzing) (EC 6.3.5.5). Genes: carA (G3436_02250, A0A6B3NUB2)
  hydrogencarbonate + L-glutamine + 2 ATP + H2O = carbamoyl phosphate + L-glutamate + 2 ADP + phosphate + 2 H(+) [RHEA:18633]
  L-glutamine + H2O = L-glutamate + NH4(+) [RHEA:15889]

Sub-pathway: L-arginine from L-ornithine and carbamoyl phosphate
Step 3 of 3: argininosuccinate lyase (EC 4.3.2.1). Genes: argH (G3436_15920, A0A6B3NTL3)
  2-(N(omega)-L-arginino)succinate = fumarate + L-arginine [RHEA:24020]
